Pentose and glucuronate interconversion in Chryseobacterium shigense

Class: Carbohydrate metabolism. Proteins placed by automatic annotation (unreviewed entries).

Member: glucuronate isomerase (EC 5.3.1.12). Genes: uxaC (SAMN05421639_101897, A0A1N7I006)
  D-glucuronate = D-fructuronate [RHEA:13049]
  aldehydo-D-galacturonate = keto-D-tagaturonate [RHEA:27702]
